One subsystem of AGORA2 Photorhabdus luminescens BA1, a genome-scale metabolic model of Photorhabdus luminescens BA1, version 2.01: 5 reactions and 9 genes.
Reactions are grouped by the subsystem they have in other AGORA2 strains.

1. 5aizc decarboxylase, EC 4.1.1.21
   5-amino-1-(5-phospho-D-ribosyl)imidazole-4-carboxylate + H+ => 5-amino-1-(5-phospho-D-ribosyl)imidazole + CO2  (cytoplasm)
   Genes: (BA1DRAFT_RS00445 and BA1DRAFT_RS00450) or BA1DRAFT_RS00445 or BA1DRAFT_RS00450

2. Adenosine Deaminase, EC 3.5.4.4
   Adenosine + H2O + H+ => Inosine + Ammonium  (cytoplasm)
   Genes: BA1DRAFT_RS03775 or BA1DRAFT_RS17645

3. adenosine hydrolase, EC 3.2.2.8
   Adenosine + H2O => Adenine + D-ribose  (cytoplasm)
   Genes: BA1DRAFT_RS17640

4. 5-Nucleotidase (IMP), EC 3.1.3.5, 3.1.3.99
   H2O + IMP => Inosine + phosphate  (cytoplasm)
   Genes: BA1DRAFT_RS08510 or BA1DRAFT_RS00355

5. xanthine phosphoribosyltransferase, EC 2.4.2.22, 2.4.2.8
   5-Phospho-alpha-D-ribose 1-diphosphate + Xanthine => Diphosphate + Xanthosine 5-phosphate  (cytoplasm)
   Genes: BA1DRAFT_RS19465 or BA1DRAFT_RS05300

Subsystem: Purine catabolism